Fatty acid biosynthesis - Rickettsia bellii RML369-C
KEGG pathway rbe00061
Organism: Rickettsia bellii RML369-C (Prokaryotes > Bacteria > Alphaproteobacteria > Rickettsia)
Derived from the reference map by orthology, which does not show that the pathway is active here.
Class: Metabolism > Lipid metabolism

Fatty acid biosynthesis, elongation (module M00083, complete in this genome)
(1) Acetyl-[acyl-carrier protein] + Malonyl-[acyl-carrier protein] => Acetoacetyl-[acp]. Acetyl-[acyl-carrier protein] + Malonyl-[acyl-carrier protein] <=> Acetoacetyl-[acp] + CO2 + Acyl-carrier protein (R04355, EC 2.3.1.179). Catalysed by 3-oxoacyl-[acyl-carrier-protein] synthase II: fabF (RBE_0114).
(2) Acetoacetyl-[acp] <=> (3R)-3-Hydroxybutanoyl-[acyl-carrier protein]. (3R)-3-Hydroxybutanoyl-[acyl-carrier protein] + NADP+ <=> Acetoacetyl-[acp] + NADPH + H+ (R04533, EC 1.1.1.100). Catalysed by 3-oxoacyl-[acyl-carrier protein] reductase: fabG (RBE_0116).
(3) (3R)-3-Hydroxybutanoyl-[acyl-carrier protein] <=> But-2-enoyl-[acyl-carrier protein]. (3R)-3-Hydroxybutanoyl-[acyl-carrier protein] <=> But-2-enoyl-[acyl-carrier protein] + H2O (R04428, EC 4.2.1.59). Catalysed by 3-hydroxyacyl-[acyl-carrier-protein] dehydratase: fabZ (RBE_1188).
(4) But-2-enoyl-[acyl-carrier protein] <=> Butyryl-[acp]. Butyryl-[acp] + NAD+ <=> But-2-enoyl-[acyl-carrier protein] + NADH + H+ (R04429, EC 1.3.1.9). Catalysed by enoyl-[acyl-carrier protein] reductase I: fabI (RBE_1255). Alternatively: Butyryl-[acp] + NADP+ <=> But-2-enoyl-[acyl-carrier protein] + NADPH + H+ (R04430, EC 1.3.1.10). Catalysed by enoyl-[acyl-carrier protein] reductase I: fabI.
(5) Butyryl-[acp] + Malonyl-[acyl-carrier protein] => 3-Oxohexanoyl-[acp]. Butyryl-[acp] + Malonyl-[acyl-carrier protein] <=> 3-Oxohexanoyl-[acp] + CO2 + Acyl-carrier protein (R04952, EC 2.3.1.179). Catalysed by 3-oxoacyl-[acyl-carrier-protein] synthase II: fabF.
(6) 3-Oxohexanoyl-[acp] <=> (3R)-3-Hydroxyhexanoyl-[acyl-carrier protein]. (3R)-3-Hydroxyhexanoyl-[acyl-carrier protein] + NADP+ <=> 3-Oxohexanoyl-[acp] + NADPH + H+ (R04953, EC 1.1.1.100). Catalysed by 3-oxoacyl-[acyl-carrier protein] reductase: fabG.
(7) (3R)-3-Hydroxyhexanoyl-[acyl-carrier protein] <=> trans-Hex-2-enoyl-[acp]. (3R)-3-Hydroxyhexanoyl-[acyl-carrier protein] <=> trans-Hex-2-enoyl-[acp] + H2O (R04954, EC 4.2.1.59). Catalysed by 3-hydroxyacyl-[acyl-carrier-protein] dehydratase: fabZ.
(8) trans-Hex-2-enoyl-[acp] <=> Hexanoyl-[acp]. Hexanoyl-[acp] + NAD+ <=> trans-Hex-2-enoyl-[acp] + NADH + H+ (R04955, EC 1.3.1.9). Catalysed by enoyl-[acyl-carrier protein] reductase I: fabI. Alternatively: Hexanoyl-[acp] + NADP+ <=> trans-Hex-2-enoyl-[acp] + NADPH + H+ (R04956, EC 1.3.1.10). Catalysed by enoyl-[acyl-carrier protein] reductase I: fabI.
(9) Hexanoyl-[acp] + Malonyl-[acyl-carrier protein] => 3-Oxooctanoyl-[acp]. Hexanoyl-[acp] + Malonyl-[acyl-carrier protein] <=> 3-Oxooctanoyl-[acp] + CO2 + Acyl-carrier protein (R04957, EC 2.3.1.179). Catalysed by 3-oxoacyl-[acyl-carrier-protein] synthase II: fabF.
(10) 3-Oxooctanoyl-[acp] <=> (3R)-3-Hydroxyoctanoyl-[acyl-carrier protein]. (3R)-3-Hydroxyoctanoyl-[acyl-carrier protein] + NADP+ <=> 3-Oxooctanoyl-[acp] + NADPH + H+ (R04536, EC 1.1.1.100). Catalysed by 3-oxoacyl-[acyl-carrier protein] reductase: fabG.
(11) (3R)-3-Hydroxyoctanoyl-[acyl-carrier protein] <=> trans-Oct-2-enoyl-[acp]. (3R)-3-Hydroxyoctanoyl-[acyl-carrier protein] <=> trans-Oct-2-enoyl-[acp] + H2O (R04537, EC 4.2.1.59). Catalysed by 3-hydroxyacyl-[acyl-carrier-protein] dehydratase: fabZ.
(12) trans-Oct-2-enoyl-[acp] <=> Octanoyl-[acp]. Octanoyl-[acp] + NAD+ <=> trans-Oct-2-enoyl-[acp] + NADH + H+ (R04958, EC 1.3.1.9). Catalysed by enoyl-[acyl-carrier protein] reductase I: fabI. Alternatively: Octanoyl-[acp] + NADP+ <=> trans-Oct-2-enoyl-[acp] + NADPH + H+ (R04959, EC 1.3.1.10). Catalysed by enoyl-[acyl-carrier protein] reductase I: fabI.
(13) Octanoyl-[acp] + Malonyl-[acyl-carrier protein] => 3-Oxodecanoyl-[acp]. Octanoyl-[acp] + Malonyl-[acyl-carrier protein] <=> 3-Oxodecanoyl-[acp] + CO2 + Acyl-carrier protein (R04960, EC 2.3.1.179). Catalysed by 3-oxoacyl-[acyl-carrier-protein] synthase II: fabF.
(14) 3-Oxodecanoyl-[acp] <=> (3R)-3-Hydroxydecanoyl-[acyl-carrier protein]. (3R)-3-Hydroxydecanoyl-[acyl-carrier protein] + NADP+ <=> 3-Oxodecanoyl-[acp] + NADPH (R04534, EC 1.1.1.100). Catalysed by 3-oxoacyl-[acyl-carrier protein] reductase: fabG.
(15) (3R)-3-Hydroxydecanoyl-[acyl-carrier protein] <=> trans-Dec-2-enoyl-[acp]. (3R)-3-Hydroxydecanoyl-[acyl-carrier protein] <=> trans-Dec-2-enoyl-[acp] + H2O (R04535, EC 4.2.1.59). Catalysed by 3-hydroxyacyl-[acyl-carrier-protein] dehydratase: fabZ.
(16) trans-Dec-2-enoyl-[acp] <=> Decanoyl-[acp]. Decanoyl-[acp] + NAD+ <=> trans-Dec-2-enoyl-[acp] + NADH + H+ (R04961, EC 1.3.1.9). Catalysed by enoyl-[acyl-carrier protein] reductase I: fabI. Alternatively: Decanoyl-[acp] + NADP+ <=> trans-Dec-2-enoyl-[acp] + NADPH + H+ (R04962, EC 1.3.1.10). Catalysed by enoyl-[acyl-carrier protein] reductase I: fabI.
(17) Decanoyl-[acp] + Malonyl-[acyl-carrier protein] => 3-Oxododecanoyl-[acp]. Decanoyl-[acp] + Malonyl-[acyl-carrier protein] <=> 3-Oxododecanoyl-[acp] + CO2 + Acyl-carrier protein (R04963, EC 2.3.1.179). Catalysed by 3-oxoacyl-[acyl-carrier-protein] synthase II: fabF.
(18) 3-Oxododecanoyl-[acp] <=> (3R)-3-Hydroxydodecanoyl-[acyl-carrier protein]. (3R)-3-Hydroxydodecanoyl-[acyl-carrier protein] + NADP+ <=> 3-Oxododecanoyl-[acp] + NADPH + H+ (R04964, EC 1.1.1.100). Catalysed by 3-oxoacyl-[acyl-carrier protein] reductase: fabG.
(19) (3R)-3-Hydroxydodecanoyl-[acyl-carrier protein] <=> trans-Dodec-2-enoyl-[acp]. (3R)-3-Hydroxydodecanoyl-[acyl-carrier protein] <=> trans-Dodec-2-enoyl-[acp] + H2O (R04965, EC 4.2.1.59). Catalysed by 3-hydroxyacyl-[acyl-carrier-protein] dehydratase: fabZ.
(20) trans-Dodec-2-enoyl-[acp] <=> Dodecanoyl-[acyl-carrier protein]. Dodecanoyl-[acyl-carrier protein] + NAD+ <=> trans-Dodec-2-enoyl-[acp] + NADH + H+ (R04724, EC 1.3.1.9). Catalysed by enoyl-[acyl-carrier protein] reductase I: fabI. Alternatively: Dodecanoyl-[acyl-carrier protein] + NADP+ <=> trans-Dodec-2-enoyl-[acp] + NADPH + H+ (R04725, EC 1.3.1.10). Catalysed by enoyl-[acyl-carrier protein] reductase I: fabI.
(21) Dodecanoyl-[acyl-carrier protein] + Malonyl-[acyl-carrier protein] => 3-Oxotetradecanoyl-[acp]. Dodecanoyl-[acyl-carrier protein] + Malonyl-[acyl-carrier protein] <=> 3-Oxotetradecanoyl-[acp] + CO2 + Acyl-carrier protein (R04726, EC 2.3.1.179). Catalysed by 3-oxoacyl-[acyl-carrier-protein] synthase II: fabF.
(22) 3-Oxotetradecanoyl-[acp] <=> (3R)-3-Hydroxytetradecanoyl-[acyl-carrier protein]. (3R)-3-Hydroxytetradecanoyl-[acyl-carrier protein] + NADP+ <=> 3-Oxotetradecanoyl-[acp] + NADPH + H+ (R04566, EC 1.1.1.100). Catalysed by 3-oxoacyl-[acyl-carrier protein] reductase: fabG.
(23) (3R)-3-Hydroxytetradecanoyl-[acyl-carrier protein] <=> trans-Tetradec-2-enoyl-[acp]. (3R)-3-Hydroxytetradecanoyl-[acyl-carrier protein] <=> trans-Tetradec-2-enoyl-[acp] + H2O (R04568, EC 4.2.1.59). Catalysed by 3-hydroxyacyl-[acyl-carrier-protein] dehydratase: fabZ.
(24) trans-Tetradec-2-enoyl-[acp] <=> Tetradecanoyl-[acp]. Tetradecanoyl-[acp] + NAD+ <=> trans-Tetradec-2-enoyl-[acp] + NADH + H+ (R04966, EC 1.3.1.9). Catalysed by enoyl-[acyl-carrier protein] reductase I: fabI. Alternatively: Tetradecanoyl-[acp] + NADP+ <=> trans-Tetradec-2-enoyl-[acp] + NADPH + H+ (R04967, EC 1.3.1.10). Catalysed by enoyl-[acyl-carrier protein] reductase I: fabI.
(25) Tetradecanoyl-[acp] + Malonyl-[acyl-carrier protein] => 3-Oxohexadecanoyl-[acp]. Tetradecanoyl-[acp] + Malonyl-[acyl-carrier protein] <=> 3-Oxohexadecanoyl-[acp] + CO2 + Acyl-carrier protein (R04968, EC 2.3.1.179). Catalysed by 3-oxoacyl-[acyl-carrier-protein] synthase II: fabF.
(26) 3-Oxohexadecanoyl-[acp] <=> (3R)-3-Hydroxypalmitoyl-[acyl-carrier protein]. (3R)-3-Hydroxypalmitoyl-[acyl-carrier protein] + NADP+ <=> 3-Oxohexadecanoyl-[acp] + NADPH + H+ (R04543, EC 1.1.1.100). Catalysed by 3-oxoacyl-[acyl-carrier protein] reductase: fabG.
(27) (3R)-3-Hydroxypalmitoyl-[acyl-carrier protein] <=> trans-Hexadec-2-enoyl-[acp]. (3R)-3-Hydroxypalmitoyl-[acyl-carrier protein] <=> trans-Hexadec-2-enoyl-[acp] + H2O (R04544, EC 4.2.1.59). Catalysed by 3-hydroxyacyl-[acyl-carrier-protein] dehydratase: fabZ.
(28) trans-Hexadec-2-enoyl-[acp] <=> Hexadecanoyl-[acp]. Hexadecanoyl-[acp] + NAD+ <=> trans-Hexadec-2-enoyl-[acp] + NADH + H+ (R04969, EC 1.3.1.9). Catalysed by enoyl-[acyl-carrier protein] reductase I: fabI. Alternatively: Hexadecanoyl-[acp] + NADP+ <=> trans-Hexadec-2-enoyl-[acp] + NADPH + H+ (R04970, EC 1.3.1.10). Catalysed by enoyl-[acyl-carrier protein] reductase I: fabI.

Fatty acid biosynthesis, initiation (module M00082, partly present)
(1) Acetyl-CoA <=> Malonyl-CoA. Reaction R00742. No gene is listed for this step.
(2) Malonyl-CoA => Malonyl-[acyl-carrier protein]. Malonyl-CoA + Acyl-carrier protein <=> CoA + Malonyl-[acyl-carrier protein] (R01626, EC 2.3.1.39). Catalysed by [acyl-carrier-protein] S-malonyltransferase: fabD (RBE_0671).
(3) From the substrate of step 1: Acetyl-CoA => Acetyl-[acyl-carrier protein]. Reaction R01624. No gene is listed for this step.
(4) Acetyl-[acyl-carrier protein] + Malonyl-[acyl-carrier protein] => Acetoacetyl-[acp]. Reaction R04355 (fabF), as in step 1 of module M00083.
- Alternative to steps 3-4: Acetyl-CoA + Malonyl-[acyl-carrier protein] => Acetoacetyl-[acp]. Acetyl-CoA + Malonyl-[acyl-carrier protein] <=> Acetoacetyl-[acp] + CoA + CO2 (R10707, EC 2.3.1.180). Catalysed by 3-oxoacyl-[acyl-carrier-protein] synthase III: fabH (RBE_0128).

Further reactions
- Acyl-[acyl-carrier protein] + Malonyl-[acyl-carrier protein] => 3-Oxoacyl-[acyl-carrier protein]. Acyl-[acyl-carrier protein] + Malonyl-[acyl-carrier protein] <=> 3-Oxoacyl-[acyl-carrier protein] + CO2 + Acyl-carrier protein (R02768, EC 2.3.1.179). Catalysed by 3-oxoacyl-[acyl-carrier-protein] synthase II: fabF.
- 3-Oxoacyl-[acyl-carrier protein] <=> (3R)-3-Hydroxyacyl-[acyl-carrier protein]. (3R)-3-Hydroxyacyl-[acyl-carrier protein] + NADP+ <=> 3-Oxoacyl-[acyl-carrier protein] + NADPH + H+ (R02767, EC 1.1.1.100). Catalysed by 3-oxoacyl-[acyl-carrier protein] reductase: fabG.
- (3R)-3-Hydroxyacyl-[acyl-carrier protein] <=> trans-2,3-Dehydroacyl-[acyl-carrier protein]. (3R)-3-Hydroxyacyl-[acyl-carrier protein] <=> trans-2,3-Dehydroacyl-[acyl-carrier protein] + H2O (R10208, EC 4.2.1.59). Catalysed by 3-hydroxyacyl-[acyl-carrier-protein] dehydratase: fabZ.
- trans-2,3-Dehydroacyl-[acyl-carrier protein] <=> Acyl-[acyl-carrier protein]. Acyl-[acyl-carrier protein] + NAD+ <=> trans-2,3-Dehydroacyl-[acyl-carrier protein] + NADH + H+ (R01403, EC 1.3.1.9). Catalysed by enoyl-[acyl-carrier protein] reductase I: fabI.
- trans-2,3-Dehydroacyl-[acyl-carrier protein] <=> Acyl-[acyl-carrier protein]. Acyl-[acyl-carrier protein] + NADP+ <=> trans-2,3-Dehydroacyl-[acyl-carrier protein] + NADPH + H+ (R01404, EC 1.3.1.10). Catalysed by enoyl-[acyl-carrier protein] reductase I: fabI.
- Hexadecanoyl-[acp] + Malonyl-[acyl-carrier protein] => 3-Oxostearoyl-[acp]. Hexadecanoyl-[acp] + Malonyl-[acyl-carrier protein] <=> 3-Oxostearoyl-[acp] + Acyl-carrier protein + CO2 (R07762, EC 2.3.1.179). Catalysed by 3-oxoacyl-[acyl-carrier-protein] synthase II: fabF.
- 3-Oxostearoyl-[acp] <=> (3R)-3-Hydroxyoctadecanoyl-[acyl-carrier protein]. 3-Oxostearoyl-[acp] + NADPH + H+ <=> (3R)-3-Hydroxyoctadecanoyl-[acyl-carrier protein] + NADP+ (R07763, EC 1.1.1.100). Catalysed by 3-oxoacyl-[acyl-carrier protein] reductase: fabG.
- (3R)-3-Hydroxyoctadecanoyl-[acyl-carrier protein] <=> (2E)-Octadecenoyl-[acp]. (3R)-3-Hydroxyoctadecanoyl-[acyl-carrier protein] <=> (2E)-Octadecenoyl-[acp] + H2O (R07764, EC 2.3.1.-, 4.2.1.-). Catalysed by 3-hydroxyacyl-[acyl-carrier-protein] dehydratase: fabZ.
- (2E)-Octadecenoyl-[acp] <=> Octadecanoyl-[acyl-carrier protein]. (2E)-Octadecenoyl-[acp] + NADH + H+ <=> Octadecanoyl-[acyl-carrier protein] + NAD+ (R07765, EC 1.3.1.9). Catalysed by enoyl-[acyl-carrier protein] reductase I: fabI.

Other genes on the map
- acpP (RBE_0115): Acyl carrier protein [K02078]

Modules complete in this genome
- Fatty acid biosynthesis, elongation (M00083)
